# Protein biosynthesis > ribosome biogenesis > large ribosomal subunit (LSU) > LSU processome > pre-60S ribosomal subunit nuclear assembly > ARPF2-ARRS1 assembly complex > component ARPF2

Organism: Schrenkiella parvula
Source: MapMan bin assignment (PLAZA 5.0)

Genes assigned to this bin (1):
- Sp3g21310

Identifier: 17.1.2.2.1.11.1
Parent bin: Protein biosynthesis > ribosome biogenesis > large ribosomal subunit (LSU) > LSU processome > pre-60S ribosomal subunit nuclear assembly > ARPF2-ARRS1 assembly complex
